A KEGG organism pathway
Organism: Sphingobium phenoxybenzoativorans (Prokaryotes > Bacteria > Alphaproteobacteria > Sphingobium)
Projected from a reference pathway through KEGG orthologs, so not all of it need apply to this organism.
Only part of this genome's gene assignments is listed here.

Reactions
  UDP-N-acetyl-alpha-D-glucosamine => UDP-N-acetyl-3-(1-carboxyvinyl)-D-glucosamine. Phosphoenolpyruvate + UDP-N-acetyl-alpha-D-glucosamine <=> UDP-N-acetyl-3-(1-carboxyvinyl)-D-glucosamine + Orthophosphate (R00660, EC 2.5.1.7). Catalysed by UDP-N-acetylglucosamine 1-carboxyvinyltransferase: murA (KFK14_19905).
  UDP-N-acetyl-3-(1-carboxyvinyl)-D-glucosamine => UDP-N-acetylmuramate. UDP-N-acetylmuramate + NAD+ <=> UDP-N-acetyl-3-(1-carboxyvinyl)-D-glucosamine + NADH + H+ (R03191, EC 1.3.1.98). Catalysed by UDP-N-acetylmuramate dehydrogenase: murB (KFK14_15510).
  UDP-N-acetylmuramate => UDP-N-acetylmuramoyl-L-alanine. ATP + UDP-N-acetylmuramate + L-Alanine <=> ADP + Orthophosphate + UDP-N-acetylmuramoyl-L-alanine (R03193, EC 6.3.2.8). Catalysed by UDP-N-acetylmuramate--alanine ligase: KFK14_15520.
  UDP-N-acetylmuramoyl-L-alanine => UDP-N-acetylmuramoyl-L-alanyl-D-glutamate. ATP + UDP-N-acetylmuramoyl-L-alanine + D-Glutamate <=> ADP + Orthophosphate + UDP-N-acetylmuramoyl-L-alanyl-D-glutamate (R02783, EC 6.3.2.9). Catalysed by UDP-N-acetylmuramoylalanine--D-glutamate ligase: murD (KFK14_15535).
  UDP-N-acetylmuramoyl-L-alanyl-gamma-D-glutamyl-L-lysine + D-Alanyl-D-alanine => UDPMurNAc(oyl-L-Ala-D-gamma-Glu-L-Lys-D-Ala-D-Ala). ATP + UDP-N-acetylmuramoyl-L-alanyl-gamma-D-glutamyl-L-lysine + D-Alanyl-D-alanine <=> ADP + Orthophosphate + UDPMurNAc(oyl-L-Ala-D-gamma-Glu-L-Lys-D-Ala-D-Ala) (R04573, EC 6.3.2.10). Catalysed by UDP-N-acetylmuramoyl-tripeptide--D-alanyl-D-alanine ligase: KFK14_15545.
  UDPMurNAc(oyl-L-Ala-D-gamma-Glu-L-Lys-D-Ala-D-Ala) + di-trans,poly-cis-Undecaprenyl phosphate => MurAc(oyl-L-Ala-D-gamma-Glu-L-Lys-D-Ala-D-Ala)-diphospho-undecaprenol. UDPMurNAc(oyl-L-Ala-D-gamma-Glu-L-Lys-D-Ala-D-Ala) + di-trans,poly-cis-Undecaprenyl phosphate <=> UMP + MurAc(oyl-L-Ala-D-gamma-Glu-L-Lys-D-Ala-D-Ala)-diphospho-undecaprenol (R05629, EC 2.7.8.13). Catalysed by phospho-N-acetylmuramoyl-pentapeptide-transferase: mraY (KFK14_15540).
  MurAc(oyl-L-Ala-D-gamma-Glu-L-Lys-D-Ala-D-Ala)-diphospho-undecaprenol => Undecaprenyl-diphospho-N-acetylmuramoyl-(N-acetylglucosamine)-L-alanyl-gamma-D-glutamyl-L-lysyl-D-alanyl-D-alanine. MurAc(oyl-L-Ala-D-gamma-Glu-L-Lys-D-Ala-D-Ala)-diphospho-undecaprenol + UDP-N-acetyl-alpha-D-glucosamine <=> Undecaprenyl-diphospho-N-acetylmuramoyl-(N-acetylglucosamine)-L-alanyl-gamma-D-glutamyl-L-lysyl-D-alanyl-D-alanine + UDP (R05662, EC 2.4.1.227). Catalysed by UDP-N-acetylglucosamine--N-acetylmuramyl-(pentapeptide) pyrophosphoryl-undecaprenol N-acetylglucosamine transferase: murG (KFK14_15525).
  UDP-N-acetylmuramoyl-L-alanyl-D-glutamate => UDP-N-acetylmuramoyl-L-alanyl-gamma-D-glutamyl-meso-2,6-diaminopimelate. ATP + UDP-N-acetylmuramoyl-L-alanyl-D-glutamate + meso-2,6-Diaminoheptanedioate <=> ADP + Orthophosphate + UDP-N-acetylmuramoyl-L-alanyl-gamma-D-glutamyl-meso-2,6-diaminopimelate (R02788, EC 6.3.2.13). Catalysed by UDP-N-acetylmuramoyl-L-alanyl-D-glutamate--2,6-diaminopimelate ligase: KFK14_15550.
  UDP-N-acetylmuramoyl-L-alanyl-gamma-D-glutamyl-meso-2,6-diaminopimelate + D-Alanyl-D-alanine => UDP-N-acetylmuramoyl-L-alanyl-D-glutamyl-6-carboxy-L-lysyl-D-alanyl-D-alanine. ATP + UDP-N-acetylmuramoyl-L-alanyl-gamma-D-glutamyl-meso-2,6-diaminopimelate + D-Alanyl-D-alanine <=> ADP + Orthophosphate + UDP-N-acetylmuramoyl-L-alanyl-D-glutamyl-6-carboxy-L-lysyl-D-alanyl-D-alanine (R04617, EC 6.3.2.10). Catalysed by UDP-N-acetylmuramoyl-tripeptide--D-alanyl-D-alanine ligase: KFK14_15545.
  UDP-N-acetylmuramoyl-L-alanyl-D-glutamyl-6-carboxy-L-lysyl-D-alanyl-D-alanine + di-trans,poly-cis-Undecaprenyl phosphate => Undecaprenyl-diphospho-N-acetylmuramoyl-L-alanyl-D-glutamyl-meso-2,6-diaminopimeloyl-D-alanyl-D-alanine. UDP-N-acetylmuramoyl-L-alanyl-D-glutamyl-6-carboxy-L-lysyl-D-alanyl-D-alanine + di-trans,poly-cis-Undecaprenyl phosphate <=> UMP + Undecaprenyl-diphospho-N-acetylmuramoyl-L-alanyl-D-glutamyl-meso-2,6-diaminopimeloyl-D-alanyl-D-alanine (R05630, EC 2.7.8.13). Catalysed by phospho-N-acetylmuramoyl-pentapeptide-transferase: mraY.
  Undecaprenyl-diphospho-N-acetylmuramoyl-L-alanyl-D-glutamyl-meso-2,6-diaminopimeloyl-D-alanyl-D-alanine => Undecaprenyl-diphospho-N-acetylmuramoyl-(N-acetylglucosamine)-L-alanyl-D-glutamyl-meso-2,6-diaminopimeloyl-D-alanyl-D-alanine. Undecaprenyl-diphospho-N-acetylmuramoyl-L-alanyl-D-glutamyl-meso-2,6-diaminopimeloyl-D-alanyl-D-alanine + UDP-N-acetyl-alpha-D-glucosamine <=> Undecaprenyl-diphospho-N-acetylmuramoyl-(N-acetylglucosamine)-L-alanyl-D-glutamyl-meso-2,6-diaminopimeloyl-D-alanyl-D-alanine + UDP (R05032, EC 2.4.1.227). Catalysed by UDP-N-acetylglucosamine--N-acetylmuramyl-(pentapeptide) pyrophosphoryl-undecaprenol N-acetylglucosamine transferase: murG.
  UDP-N-acetyl-3-(1-carboxyvinyl)-D-glucosamine => UDP-N-acetylmuramate. UDP-N-acetylmuramate + NADP+ <=> UDP-N-acetyl-3-(1-carboxyvinyl)-D-glucosamine + NADPH + H+ (R03192, EC 1.3.1.98). Catalysed by UDP-N-acetylmuramate dehydrogenase: murB.
  D-Alanine <=> D-Alanyl-D-alanine. ATP + 2 D-Alanine <=> ADP + Orthophosphate + D-Alanyl-D-alanine (R01150, EC 6.3.2.4). Catalysed by D-alanine-D-alanine ligase: KFK14_15505.
  trans,trans-Farnesyl diphosphate => di-trans,poly-cis-Undecaprenyl diphosphate. trans,trans-Farnesyl diphosphate + 8 Isopentenyl diphosphate <=> di-trans,poly-cis-Undecaprenyl diphosphate + 8 Diphosphate (R06447, EC 2.5.1.31). Catalysed by undecaprenyl diphosphate synthase: KFK14_13550.
  di-trans,poly-cis-Undecaprenyl diphosphate => di-trans,poly-cis-Undecaprenyl phosphate. di-trans,poly-cis-Undecaprenyl diphosphate + H2O <=> di-trans,poly-cis-Undecaprenyl phosphate + Orthophosphate (R05627, EC 3.6.1.27). Catalysed by undecaprenyl-diphosphatase: KFK14_18940.

Other genes on the map
  KFK14_15555: penicillin-binding protein 2 [K03587; EC 3.4.16.4]
  KFK14_15530: cell division protein FtsW [K03588; EC 2.4.99.28]
  mtgA (KFK14_13830): monofunctional biosynthetic peptidoglycan transglycosylase [K03814; EC 2.4.99.28]
  KFK14_00950: PBP1A family penicillin-binding protein [K05366; EC 2.4.99.28, 3.4.16.4]
  KFK14_23645: transglycosylase domain-containing protein [K05366; EC 2.4.99.28, 3.4.16.4]
  pbpC (KFK14_00750): penicillin-binding protein 1C [K05367; EC 2.4.99.28]
  mrdA (KFK14_07850): penicillin-binding protein 2 [K05515; EC 3.4.16.4]
  rodA (KFK14_07845): rod shape-determining protein RodA [K05837; EC 2.4.99.28]
  KFK14_12135: D-alanyl-D-alanine carboxypeptidase [K07258; EC 3.4.16.4]

The pathway described above: Peptidoglycan biosynthesis - Sphingobium phenoxybenzoativorans
KEGG pathway spph00550
Class: Metabolism > Glycan biosynthesis and metabolism
